Organism: Musa acuminata
Source: MapMan bin assignment (PLAZA 5.0)

Genes assigned to this bin (6):
Ma01_g05170, Ma01_g23710, Ma04_g01060, Ma05_g20630, Ma08_g15360, Ma11_g21410

MapMan bin: Nucleotide metabolism > deoxynucleotides > salvage pathway > nucleoside diphosphate kinase
Identifier: 6.3.2.4
Parent bin: Nucleotide metabolism > deoxynucleotides > salvage pathway
